L-methionine biosynthesis via salvage pathway in Bacillus nakamurai

Class: Amino-acid biosynthesis. Proteins placed by automatic annotation (unreviewed entries).

Sub-pathway: S-methyl-5-thio-alpha-D-ribose 1-phosphate from S-methyl-5'-thioadenosine (hydrolase route)
Step 1 of 2: adenosylhomocysteine nucleosidase (EC 3.2.2.9); methylthioadenosine nucleosidase (EC 3.2.2.16). Genes: mtnN (AXI58_02850, A0A150F3B4)
  S-methyl-5'-thioadenosine + H2O = 5-(methylsulfanyl)-D-ribose + adenine [RHEA:13617]
  S-adenosyl-L-homocysteine + H2O = S-(5-deoxy-D-ribos-5-yl)-L-homocysteine + adenine [RHEA:17805]
  5'-deoxyadenosine + H2O = 5-deoxy-D-ribose + adenine [RHEA:29859]
Step 2 of 2: S-methyl-5-thioribose kinase (EC 2.7.1.100). Genes: mtnK (AXI58_06425, A0A150F1Y0)
  5-(methylsulfanyl)-D-ribose + ATP = 5-(methylsulfanyl)-alpha-D-ribose 1-phosphate + ADP + H(+) [RHEA:22312]

Sub-pathway: L-methionine from S-methyl-5-thio-alpha-D-ribose 1-phosphate
Step 1 of 6: S-methyl-5-thioribose-1-phosphate isomerase (EC 5.3.1.23). Genes: mtnA (AXI58_06420, A0A150F423)
  5-(methylsulfanyl)-alpha-D-ribose 1-phosphate = 5-(methylsulfanyl)-D-ribulose 1-phosphate [RHEA:19989]
Step 2 of 6: methylthioribulose 1-phosphate dehydratase (EC 4.2.1.109). Genes: mtnB (AXI58_06450, A0A150F279)
  5-(methylsulfanyl)-D-ribulose 1-phosphate = 5-methylsulfanyl-2,3-dioxopentyl phosphate + H2O [RHEA:15549]
Step 3 of 6: 2,3-diketo-5-methylthiopentyl-1-phosphate enolase (EC 5.3.2.5). Genes: mtnW (AXI58_06440, A0A150F227)
  5-methylsulfanyl-2,3-dioxopentyl phosphate = 2-hydroxy-5-methylsulfanyl-3-oxopent-1-enyl phosphate [RHEA:18769]
Step 4 of 6: 2-hydroxy-3-keto-5-methylthiopentenyl-1-phosphate phosphatase (EC 3.1.3.87). Genes: mtnX (AXI58_06445, A0A150F390)
  2-hydroxy-5-methylsulfanyl-3-oxopent-1-enyl phosphate + H2O = 1,2-dihydroxy-5-(methylsulfanyl)pent-1-en-3-one + phosphate [RHEA:14481]
Step 5 of 6: acireductone dioxygenase (Fe(2+)-requiring) (EC 1.13.11.54); acireductone dioxygenase (Ni(2+)-requiring) (EC 1.13.11.53). Genes: mtnD (AXI58_06455, A0A150F2J6)
  1,2-dihydroxy-5-(methylsulfanyl)pent-1-en-3-one + O2 = 4-methylsulfanyl-2-oxobutanoate + formate + 2 H(+) [RHEA:24504]
  1,2-dihydroxy-5-(methylsulfanyl)pent-1-en-3-one + O2 = 3-(methylsulfanyl)propanoate + CO + formate + 2 H(+) [RHEA:14161]
